Pathway: Fatty acid degradation - Pseudoblastomonas flavescens
KEGG pathway aflv00071
Organism: Pseudoblastomonas flavescens (Prokaryotes > Bacteria > Alphaproteobacteria > Pseudoblastomonas)
Genes are placed on KEGG's reference pathway by orthology. The organism may not use every step.
Class: Metabolism > Lipid metabolism

Reactions
- Palmitoyl-CoA => trans-Hexadec-2-enoyl-CoA. Palmitoyl-CoA + FAD <=> trans-Hexadec-2-enoyl-CoA + FADH2 (R01279, EC 1.3.8.7, 1.3.8.8). Catalysed by acyl-CoA dehydrogenase: QQW98_08775, QQW98_08790, QQW98_12465; long-chain-acyl-CoA dehydrogenase: QQW98_09235.
- trans-Hexadec-2-enoyl-CoA <=> (S)-3-Hydroxyhexadecanoyl-CoA. (S)-3-Hydroxyhexadecanoyl-CoA <=> trans-Hexadec-2-enoyl-CoA + H2O (R04738, EC 4.2.1.17). Catalysed by enoyl-CoA hydratase: QQW98_09370.
- Tetradecanoyl-CoA => trans-Tetradec-2-enoyl-CoA. Tetradecanoyl-CoA + FAD <=> trans-Tetradec-2-enoyl-CoA + FADH2 (R03990, EC 1.3.8.7, 1.3.8.8). Catalysed by acyl-CoA dehydrogenase: QQW98_08775, QQW98_08790, QQW98_12465; long-chain-acyl-CoA dehydrogenase: QQW98_09235.
- trans-Tetradec-2-enoyl-CoA <=> (S)-3-Hydroxytetradecanoyl-CoA. (S)-3-Hydroxytetradecanoyl-CoA <=> trans-Tetradec-2-enoyl-CoA + H2O (R04740, EC 4.2.1.17). Catalysed by enoyl-CoA hydratase: QQW98_09370.
- Lauroyl-CoA => 2-trans-Dodecenoyl-CoA. Lauroyl-CoA + FAD <=> 2-trans-Dodecenoyl-CoA + FADH2 (R03857, EC 1.3.8.7, 1.3.8.8). Catalysed by acyl-CoA dehydrogenase: QQW98_08775, QQW98_08790, QQW98_12465; long-chain-acyl-CoA dehydrogenase: QQW98_09235.
- 2-trans-Dodecenoyl-CoA <=> (S)-3-Hydroxydodecanoyl-CoA. (S)-3-Hydroxydodecanoyl-CoA <=> 2-trans-Dodecenoyl-CoA + H2O (R04170, EC 4.2.1.17). Catalysed by enoyl-CoA hydratase: QQW98_09370.
- Decanoyl-CoA => trans-Dec-2-enoyl-CoA. Decanoyl-CoA + FAD <=> trans-Dec-2-enoyl-CoA + FADH2 (R04754, EC 1.3.8.7, 1.3.8.8). Catalysed by acyl-CoA dehydrogenase: QQW98_08775, QQW98_08790, QQW98_12465; long-chain-acyl-CoA dehydrogenase: QQW98_09235.
- trans-Dec-2-enoyl-CoA <=> (S)-Hydroxydecanoyl-CoA. (S)-Hydroxydecanoyl-CoA <=> trans-Dec-2-enoyl-CoA + H2O (R04744, EC 4.2.1.17). Catalysed by enoyl-CoA hydratase: QQW98_09370.
- Octanoyl-CoA => trans-Oct-2-enoyl-CoA. Octanoyl-CoA + FAD <=> trans-Oct-2-enoyl-CoA + FADH2 (R03777, EC 1.3.8.7, 1.3.8.8). Catalysed by acyl-CoA dehydrogenase: QQW98_08775, QQW98_08790, QQW98_12465; long-chain-acyl-CoA dehydrogenase: QQW98_09235.
- trans-Oct-2-enoyl-CoA <=> (S)-3-Hydroxyoctanoyl-CoA. (S)-3-Hydroxyoctanoyl-CoA <=> trans-Oct-2-enoyl-CoA + H2O (R04746, EC 4.2.1.17). Catalysed by enoyl-CoA hydratase: QQW98_09370.
- Hexanoyl-CoA => trans-Hex-2-enoyl-CoA. Hexanoyl-CoA + FAD <=> trans-Hex-2-enoyl-CoA + FADH2 (R04751, EC 1.3.8.7, 1.3.8.8). Catalysed by acyl-CoA dehydrogenase: QQW98_08775, QQW98_08790, QQW98_12465; long-chain-acyl-CoA dehydrogenase: QQW98_09235.
- trans-Hex-2-enoyl-CoA <=> (S)-Hydroxyhexanoyl-CoA. (S)-Hydroxyhexanoyl-CoA <=> trans-Hex-2-enoyl-CoA + H2O (R04749, EC 4.2.1.17). Catalysed by enoyl-CoA hydratase: QQW98_09370.
- 3-Oxohexanoyl-CoA <=> Butanoyl-CoA + Acetyl-CoA. Acetyl-CoA + Butanoyl-CoA <=> CoA + 3-Oxohexanoyl-CoA (R01177, EC 2.3.1.9). Catalysed by acetyl-CoA C-acetyltransferase: QQW98_02515, QQW98_03435, QQW98_03945, QQW98_04010, QQW98_09230, QQW98_10915.
- Butanoyl-CoA => Crotonoyl-CoA. Butanoyl-CoA + FAD <=> FADH2 + Crotonoyl-CoA (R01175, EC 1.3.8.7). Catalysed by acyl-CoA dehydrogenase: QQW98_08775, QQW98_08790, QQW98_12465.
- Crotonoyl-CoA <=> (S)-3-Hydroxybutanoyl-CoA. (S)-3-Hydroxybutanoyl-CoA <=> Crotonoyl-CoA + H2O (R03026, EC 4.2.1.17). Catalysed by enoyl-CoA hydratase: QQW98_09370.
- Acetoacetyl-CoA <=> Acetyl-CoA. 2 Acetyl-CoA <=> CoA + Acetoacetyl-CoA (R00238, EC 2.3.1.9). Catalysed by acetyl-CoA C-acetyltransferase: QQW98_02515, QQW98_03435, QQW98_03945, QQW98_04010, QQW98_09230, QQW98_10915.
- Hexadecanoic acid <=> Palmitoyl-CoA. ATP + Hexadecanoic acid + CoA <=> AMP + Palmitoyl-CoA + Diphosphate (R01280, EC 6.2.1.3). Catalysed by long-chain-fatty-acid---CoA ligase: QQW98_04870, QQW98_05245.
- Glutaryl-CoA => Crotonoyl-CoA. Glutaryl-CoA + FAD <=> FADH2 + Crotonoyl-CoA + CO2 (R02487, EC 1.3.8.6). Catalysed by glutaryl-CoA dehydrogenase: QQW98_09385.
- Primary alcohol <=> Aldehyde. Primary alcohol + NAD+ <=> Aldehyde + NADH + H+ (R00623, EC 1.1.1.1). Catalysed by S-(hydroxymethyl)glutathione dehydrogenase / alcohol dehydrogenase: QQW98_03305, QQW98_07940, QQW98_08770.
- Oxidized rubredoxin => Reduced rubredoxin. 2 Reduced rubredoxin + NAD+ + H+ <=> 2 Oxidized rubredoxin + NADH (R02000, EC 1.18.1.3). Catalysed by 3-phenylpropionate/trans-cinnamate dioxygenase ferredoxin reductase component: QQW98_09250.

Modules complete in this genome
- beta-Oxidation, acyl-CoA synthesis (M00086)
